MapMan bin: Protein biosynthesis > ribosome biogenesis > large ribosomal subunit (LSU) > LSU processome > pre-60S ribosomal subunit nuclear assembly > PES-BOP1-WDR12 (PeBoW) complex > component WDR12
Species: Magnolia biondii
Database: MapMan bin assignment (PLAZA 5.0)
Identifier: 17.1.2.2.1.10.3
Parent bin: Protein biosynthesis > ribosome biogenesis > large ribosomal subunit (LSU) > LSU processome > pre-60S ribosomal subunit nuclear assembly > PES-BOP1-WDR12 (PeBoW) complex

Genes assigned to this bin (1):
- MBI16_g10277_MAGBIO
